A KEGG organism pathway
Organism: Streptomyces secundicynarae (Prokaryotes > Bacteria > Actinomycetota > Streptomyces)
Genes are placed on KEGG's reference pathway by orthology. The organism may not use every step.
Only part of this genome's gene assignments is listed here.

[Reactions]
- Sulfate => Adenylyl sulfate. ATP + Sulfate <=> Diphosphate + Adenylyl sulfate (R00529, EC 2.7.7.4). Catalysed by sulfate adenylyltransferase subunit 2: cysD (ABZO29_11930), cysD (ABZO29_30335).
- (2S,4S)-4-Hydroxy-2,3,4,5-tetrahydrodipicolinate => 2,3,4,5-Tetrahydrodipicolinate. 2,3,4,5-Tetrahydrodipicolinate + NAD+ + H2O <=> (2S,4S)-4-Hydroxy-2,3,4,5-tetrahydrodipicolinate + NADH + H+ (R04198, EC 1.17.1.8). Catalysed by 4-hydroxy-tetrahydrodipicolinate reductase: dapB (ABZO29_13700).
- (2S,4S)-4-Hydroxy-2,3,4,5-tetrahydrodipicolinate => 2,3,4,5-Tetrahydrodipicolinate. 2,3,4,5-Tetrahydrodipicolinate + NADP+ + H2O <=> (2S,4S)-4-Hydroxy-2,3,4,5-tetrahydrodipicolinate + NADPH + H+ (R04199, EC 1.17.1.8). Catalysed by 4-hydroxy-tetrahydrodipicolinate reductase: dapB.

This pathway is Monobactam biosynthesis - Streptomyces secundicynarae.
KEGG pathway ssec00261
Class: Metabolism > Biosynthesis of other secondary metabolites
